Protein lipoylation via endogenous pathway in Acetobacter pasteurianus

Class: Protein modification. Proteins placed by automatic annotation (unreviewed entries).

Sub-pathway: protein N(6)-(lipoyl)lysine from octanoyl-[acyl-carrier-protein]
Step 1 of 2: lipoyl(octanoyl) transferase (EC 2.3.1.181). Genes: lipB (APE01nite_03090, A0A4Y3TRU0)
  octanoyl-[ACP] + L-lysyl-[protein] = N(6)-octanoyl-L-lysyl-[protein] + holo-[ACP] + H(+) [RHEA:17665]
Step 2 of 2: lipoyl synthase (EC 2.8.1.8). Genes: lipA (APE01nite_04070, A0A4Y3TUG3)
  [[Fe-S] cluster scaffold protein carrying a second [4Fe-4S](2+) cluster] + N(6)-octanoyl-L-lysyl-[protein] + 2 oxidized [2Fe-2S]-[ferredoxin] + 2 S-adenosyl-L-methionine + 4 H(+) = [[Fe-S] cluster scaffold protein] + N(6)-[(R)-dihydrolipoyl]-L-lysyl-[protein] + 4 Fe(3+) + 2 hydrogen sulfide + 2 5'-deoxyadenosine + 2 L-methionine + 2 reduced [2Fe-2S]-[ferredoxin] [RHEA:16585]
